A KEGG organism pathway
Organism: Corynebacterium ammoniagenes (Prokaryotes > Bacteria > Actinomycetota > Corynebacterium)
Genes are placed on KEGG's reference pathway by orthology. The organism may not use every step.

Reaction sequence 1 (genes listed for only part of it)
1) Pyruvate => (R)-2-Methylmalate. Reaction R07399. No gene is listed for this step.
2) (R)-2-Methylmalate <=> 2-Methylmaleate. (R)-2-Methylmalate <=> 2-Methylmaleate + H2O (R03896, EC 4.2.1.35). Catalysed by 3-isopropylmalate/(R)-2-methylmalate dehydratase large subunit: CAMM_07605; 3-isopropylmalate/(R)-2-methylmalate dehydratase small subunit: CAMM_07600.
3) 2-Methylmaleate <=> D-erythro-3-Methylmalate. 2-Methylmaleate + H2O <=> D-erythro-3-Methylmalate (R03898, EC 4.2.1.35). Catalysed by 3-isopropylmalate/(R)-2-methylmalate dehydratase large subunit: CAMM_07605; 3-isopropylmalate/(R)-2-methylmalate dehydratase small subunit: CAMM_07600.
4) D-erythro-3-Methylmalate <=> 2-Oxobutanoate. 2-Oxobutanoate + CO2 + NADH + H+ <=> D-erythro-3-Methylmalate + NAD+ (R00994, EC 1.1.1.85). Catalysed by 3-isopropylmalate dehydrogenase: CAMM_07870.

Further reactions
Pyruvate => (S)-2-Acetolactate. (S)-2-Acetolactate + CO2 <=> 2 Pyruvate (R00226, EC 2.2.1.6). Catalysed by acetolactate synthase I/II/III large subunit: CAMM_03680, CAMM_03720, CAMM_07905; acetolactate synthase I/III small subunit: CAMM_07900.
Itaconate <=> Itaconyl-CoA. ATP + Itaconate + CoA <=> ADP + Orthophosphate + Itaconyl-CoA (R02404, EC 6.2.1.5). Catalysed by succinyl-CoA synthetase alpha subunit: CAMM_00140; succinyl-CoA synthetase beta subunit: CAMM_00135.

This pathway is C5-Branched dibasic acid metabolism - Corynebacterium ammoniagenes.
KEGG pathway camg00660
Class: Metabolism > Carbohydrate metabolism
